# Biosynthesis of various antibiotics - Corynebacterium aquatimens
KEGG pathway caqm00998
Organism: Corynebacterium aquatimens (Prokaryotes > Bacteria > Actinomycetota > Corynebacterium)
Genes are placed on KEGG's reference pathway by orthology. The organism may not use every step.
Class: Metabolism > Biosynthesis of other secondary metabolites

Reactions:
  Anthraniloyl-CoA => 2-Methylquinolin-4-ol. Anthraniloyl-CoA + 2 Malonyl-CoA <=> 2-Methylquinolin-4-ol + 3 CO2 + 3 CoA (R12049, EC 2.3.1.-). Catalysed by acyl carrier protein: acpM (CAQUA_03485).
  O-Phospho-L-serine => N-[(2S)-2-Amino-2-carboxyethyl]-L-glutamate. O-Phospho-L-serine + L-Glutamate <=> N-[(2S)-2-Amino-2-carboxyethyl]-L-glutamate + Orthophosphate (R11705, EC 2.5.1.140). Catalysed by N-(2-amino-2-carboxyethyl)-L-glutamate synthase: sbnA (CAQUA_06515).
